4 hydroxyphenylacetate catabolism in Mycobacterium interjectum type strain ATCC 51457
Subsystem of EMBL GEMs Mycobacterium interjectum type strain ATCC 51457, a genome-scale metabolic model of Mycobacterium interjectum type strain ATCC 51457. It holds 6 reactions and 6 genes.
The model file names no subsystems; reactions are grouped by the subsystem or pathway that their identifiers have in BiGG, VMH, KEGG or MetaCyc, so a group may be only a fragment of its pathway.

1. 4 hydroxyphenylacetate 3 monooxygenase nadh, EC 1.14.14.9
   H+ + Nicotinamide adenine dinucleotide - reduced + O2 + 4-Hydroxyphenylacetate => H2O + Nicotinamide adenine dinucleotide + 3-4-Dihydroxyphenylacetate  (cytosol)

2. 3 4 dihydroxyphenylacetate 2 3 dioxygenase, EC 1.13.11.15
   O2 + 3-4-Dihydroxyphenylacetate => H+ + 2-Hydroxy-5-carboxymethylmuconate-Semialdehyde  (cytosol)

3. 4 carboxy 2 hydroxymuconate 6 semialdehyde dehydrogenase, EC 1.2.1.60
   H2O + Nicotinamide adenine dinucleotide + 2-Hydroxy-5-carboxymethylmuconate-Semialdehyde => 2 H+ + Nicotinamide adenine dinucleotide - reduced + 5-Carboxymethyl-2-hydroxymuconate  (cytosol)
   Genes: WP_066917547.1

4. 5 carboxy 2 oxohept 3 enedioate decarboxylation
   H+ + 5-Carboxy-2-oxohept-3-enedioate => CO2 + 2-Hydroxyhepta-2-4-dienedioate  (cytosol)
   Genes: WP_066909310.1 or WP_066913087.1

5. 2hh24dd hydratase
   H2O + 2-Hydroxyhepta-2-4-dienedioate => 4-Hydroxy-2-ketopimelate  (cytosol)
   Genes: WP_066916376.1

6. 4h2kpi Lyase, EC 4.1.2.52
   4-Hydroxy-2-ketopimelate => Pyruvate + Succinic semialdehyde  (cytosol)
   Genes: WP_066914618.1 or WP_066917371.1

Genes: WP_066916376.1, WP_066914618.1, WP_066917371.1, WP_066917547.1, WP_066909310.1, WP_066913087.1